One subsystem of AGORA2 Clostridium sulfidigenes 113A c1, a genome-scale metabolic model of Clostridium sulfidigenes 113A c1, version 2.01: 3 reactions and 5 genes.

reaction | equation | compartment | EC | gene rule | PMID
4-Hydroxy-L-threonine synthase | H2O + O-Phospho-4-hydroxy-L-threonine → 4-Hydroxy-L-threonine + phosphate | cytosol | 4.2.3.1 | IO99_RS11680 | -
Erythrose 4-phosphate dehydrogenase | D-Erythrose 4-phosphate + H2O + NAD+ ⇌ 4-Phospho-D-erythronate + 2 H+ + NADH | cytosol | 1.2.1.72 | IO99_RS09045 or IO99_RS08410 | -
Pyridoxine biosynthesis glutamine amidotransferase | Glyceraldehyde 3-phosphate + L-glutamine + D-ribulose 5-phosphate(2-) → L-glutamate + 3 H2O + H+ + phosphate + Pyridoxal 5-phosphate | cytosol | 2.4.2.- | IO99_RS03805 or IO99_RS03810 | -

Subsystem: Vitamin B6 metabolism